Srpra
Organism: Mus musculus (translated from human by orthology)
Evidence: text mining, prediction, high-throughput screens or automatic expansion of pathway diagrams; not curated as such by hand
Identifier: Q9DBG7
Protein name: Signal recognition particle receptor subunit alpha

Text-mined or predicted regulation:
- Tsc22d1 induces transcription of Srpra [ExTRI; PMID 9458104]
- Transcription factors without a cited paper, each regulates transcription of Srpra: Ctcf [PAZAR, DoRothEA confidence D]; Myc [RegNetwork, TRED, DoRothEA confidence D]; Smad5 [ReMap, DoRothEA confidence D]